MapMan bin: Photosynthesis > photophosphorylation > photosystem II > assembly > protein-folding catalyst (FKBP20-2)
Species: Solanum lycopersicum
Database: MapMan bin assignment (MapMan store resource 539)
Identifier: 1.1.1.3.22
Parent bin: Photosynthesis > photophosphorylation > photosystem II > assembly

Genes assigned to this bin (1):
- FKBP20-2 (peptidyl-prolyl cis-trans isomerase FKBP20-2, chloroplastic)
